One subsystem of EMBL GEMs Paracoccus alkenifer DSM 11593, a genome-scale metabolic model of Paracoccus alkenifer DSM 11593: 3 reactions and 2 genes.
The model file names no subsystems; reactions are grouped by the subsystem or pathway that their identifiers have in BiGG, VMH, KEGG or MetaCyc, so a group may be only a fragment of its pathway.

- Farnesyl diphosphate + 7 Isopentenyl diphosphate -> 7 Diphosphate + All trans Decaprenyl diphosphate in the cytosol. Decaprenyl synthase (EC 2.5.1.91), encoded by WP_090847453.1.
- Isopentenyl diphosphate + All trans Decaprenyl diphosphate -> Diphosphate + Undecaprenyl diphosphate in the cytosol. Undecaprenyl-diphosphate synthase, encoded by WP_090847453.1.
- 2-C-methyl-D-erythritol 2,4-cyclodiphosphate + H+ -> 1-hydroxy-2-methyl-2-(E)-butenyl 4-diphosphate + H2O in the cytosol. 2C-methyl-D-erythritol 2,4 cyclodiphosphate dehydratase, encoded by WP_090846526.1.

Subsystem: Polyprenyl Metabolism